One subsystem of AGORA2 Lachnospiraceae nov ERR2221212, a genome-scale metabolic model of Lachnospiraceae nov ERR2221212, version 2.01: 9 reactions and 12 genes.
Reactions are grouped by the subsystem they have in other AGORA2 strains.

reaction | equation | compartment | EC | gene rule | PMID
4-amino-5-hydroxymethyl-2-methylpyrimidine synthetase | 5-amino-1-(5-phospho-D-ribosyl)imidazole + H2O => 4-Amino-5-hydroxymethyl-2-methylpyrimidine + glycolaldehyde + 0.5 O2 + phosphate | cytoplasm | - | ERR2221212.contigs.RAST.CDS.1483 | -
hydroxymethylpyrimidine kinase (ATP) | 4-Amino-5-hydroxymethyl-2-methylpyrimidine + ATP => 4-Amino-2-methyl-5-phosphomethylpyrimidine + ADP + H+ | cytoplasm | 2.7.1.49 | ERR2221212.contigs.RAST.CDS.2020 or ERR2221212.contigs.RAST.CDS.4301 | -
phosphomethylpyrimidine kinase | 4-Amino-2-methyl-5-phosphomethylpyrimidine + ATP => 2-Methyl-4-amino-5-hydroxymethylpyrimidine diphosphate + ADP | cytoplasm | 2.7.4.7 | ERR2221212.contigs.RAST.CDS.2020 or ERR2221212.contigs.RAST.CDS.4301 | -
thiamine-phosphate diphosphorylase | 2-Methyl-4-amino-5-hydroxymethylpyrimidine diphosphate + 4-Methyl-5-(2-phosphoethyl)-thiazole + H+ => Diphosphate + Thiamin monophosphate | cytoplasm | 2.5.1.3 | ERR2221212.contigs.RAST.CDS.2262 or ERR2221212.contigs.RAST.CDS.4299 | -
4-amino-2-methyl-5-phosphomethylpyrimidine synthetase | 5-amino-1-(5-phospho-D-ribosyl)imidazole + H2O + NAD+ => 4-Amino-2-methyl-5-phosphomethylpyrimidine + 2 Formate + 3 H+ + NADH | cytoplasm | - | - | -
thiazole phosphate synthesis | ATP + L-cysteine + 1-deoxy-D-xylulose 5-phosphate + L-tyrosine => 4-Hydroxy-benzyl alcohol + 4-Methyl-5-(2-phosphoethyl)-thiazole + L-alanine + AMP + CO2 + H2O + H+ + Diphosphate | cytoplasm | - | unknown genes and (ERR2221212.contigs.RAST.CDS.6460 or ERR2221212.contigs.RAST.CDS.6349 or ERR2221212.contigs.RAST.CDS.6406) and unknown gene | -
Thiamin Pyrophosphokinase (Ec 2.7.6.2) | ATP + Thiamin => AMP + H+ + Thiamine diphosphate | cytoplasm | 2.7.6.2 | ERR2221212.contigs.RAST.CDS.1889 | -
thiaminase | H2O + Thiamin => 4-Amino-5-hydroxymethyl-2-methylpyrimidine + 4-Methyl-5-(2-hydroxyethyl)-thiazole + H+ | cytoplasm | 3.5.99.2 | ERR2221212.contigs.RAST.CDS.4302 | -
hydroxyethylthiazole kinase | 4-Methyl-5-(2-hydroxyethyl)-thiazole + ATP => 4-Methyl-5-(2-phosphoethyl)-thiazole + ADP + H+ | cytoplasm | 2.7.1.50 | ERR2221212.contigs.RAST.CDS.2263 or ERR2221212.contigs.RAST.CDS.4298 | -

Subsystem: Thiamine metabolism